Heme O biosynthesis in Fictibacillus aquaticus

Class: Porphyrin-containing compound metabolism. Proteins placed by automatic annotation (unreviewed entries).

Sub-pathway: heme O from protoheme
Step 1 of 1: heme o synthase (EC 2.5.1.141). Genes: ctaB (CGZ90_03520, A0A235FDG6), ctaB (CGZ90_05965, A0A235FDY8)
  heme b + (2E,6E)-farnesyl diphosphate + H2O = Fe(II)-heme o + diphosphate [RHEA:28070]
